Organism: Elaeis guineensis
Source: PlantRegMap
Method: promoter scan with the factor's binding motif, no further support

Genes with the motif in their promoter (245):
LOC105031976, LOC105031995, LOC105032103, LOC105032142, LOC105032375, LOC105032434, LOC105032465, LOC105032514, LOC105032768, LOC105032962, LOC105033166, LOC105033265, LOC105033368, LOC105033386, LOC105033433, LOC105033468, LOC105033526, LOC105033554, LOC105033813, LOC105033831, LOC105034068, LOC105034105, LOC105034198, LOC105034225, LOC105034326,
LOC105034432, LOC105034507, LOC105034602, LOC105035185, LOC105035219, LOC105035374, LOC105035454, LOC105035482, LOC105035500, LOC105035733, LOC105035832, LOC105036115, LOC105036183, LOC105036226, LOC105036236, LOC105036310, LOC105036451, LOC105036578, LOC105036733, LOC105036923, LOC105037076, LOC105037220, LOC105037233, LOC105037240, LOC105037259,
LOC105037319, LOC105037496, LOC105037703, LOC105037887, LOC105037970, LOC105037973, LOC105038164, LOC105038439, LOC105038703, LOC105038861, LOC105038893, LOC105039167, LOC105039372, LOC105039373, LOC105039560, LOC105039732, LOC105040062, LOC105040093, LOC105040171, LOC105040264, LOC105040763, LOC105041314, LOC105041537, LOC105041538, LOC105041754,
LOC105041817, LOC105041905, LOC105042051, LOC105042066, LOC105042071, LOC105042185, LOC105042211, LOC105042288, LOC105042877, LOC105042888, LOC105042929, LOC105042959, LOC105043296, LOC105043396, LOC105043465, LOC105043659, LOC105043685, LOC105043847, LOC105043937, LOC105043956, LOC105044032, LOC105044078, LOC105044159, LOC105044307, LOC105044382,
LOC105044414, LOC105044463, LOC105044521, LOC105044596, LOC105044701, LOC105044952, LOC105045102, LOC105045249, LOC105045310, LOC105045447, LOC105045465, LOC105045629, LOC105045747, LOC105045784, LOC105045988, LOC105046210, LOC105046218, LOC105046527, LOC105046541, LOC105046774, LOC105046974, LOC105046997, LOC105047536, LOC105047629, LOC105047675,
LOC105047913, LOC105048015, LOC105048018, LOC105048124, LOC105048132, LOC105048277, LOC105048300, LOC105048445, LOC105048535, LOC105048612, LOC105048903, LOC105048996, LOC105049158, LOC105049272, LOC105049354, LOC105049525, LOC105049574, LOC105049607, LOC105049694, LOC105049773, LOC105049885, LOC105050019, LOC105050086, LOC105050145, LOC105050155,
LOC105050276, LOC105050686, LOC105050773, LOC105050799, LOC105051120, LOC105051279, LOC105051286, LOC105051319, LOC105051425, LOC105051644, LOC105051861, LOC105052036, LOC105052047, LOC105052202, LOC105052217, LOC105052401, LOC105052514, LOC105052878, LOC105052904, LOC105052934, LOC105052950, LOC105052970, LOC105053023, LOC105053051, LOC105053147,
LOC105053344, LOC105053349, LOC105053361, LOC105053414, LOC105053735, LOC105053757, LOC105053763, LOC105053772, LOC105053952, LOC105053974, LOC105054031, LOC105054127, LOC105054134, LOC105054266, LOC105054426, LOC105054522, LOC105054722, LOC105054779, LOC105054859, LOC105054935, LOC105055249, LOC105055306, LOC105055663, LOC105055985, LOC105056092,
LOC105056311, LOC105056400, LOC105056529, LOC105056628, LOC105056765, LOC105056785, LOC105056946, LOC105056962, LOC105056980, LOC105057592, LOC105057597, LOC105057630, LOC105057896, LOC105057960, LOC105058006, LOC105058031, LOC105058089, LOC105058219, LOC105058302, LOC105058678, LOC105058748, LOC105058886, LOC105058951, LOC105059410, LOC105059475,
LOC105059483, LOC105059551, LOC105059625, LOC105059746, LOC105059845, LOC105059883, LOC105060132, LOC105060356, LOC105060357, LOC105060431, LOC105060432, LOC105060891, LOC105060931, LOC105061166, LOC105061171, LOC105061192, LOC105061274, LOC105061457, TRNAG-UCC, TRNAP-CGG

Regulon: LOC105043766 targets
Product: probable WRKY transcription factor 12
